Organism: Rattus norvegicus (translated from human by orthology)
Evidence: text mining, prediction, high-throughput screens or automatic expansion of pathway diagrams; not curated as such by hand

Text-mined or predicted regulation:
- Transcription factors without a cited paper, each regulates transcription of [this gene product]: A0A8I5ZMQ8, A6K7B1, Rad21 [ENCODE-distal]; E2f4, Egr1, Ets1, Fos, Gata3, Tfap2c, Tp53 [PAZAR, DoRothEA confidence D]; Foxa1 [ENCODE-distal, PAZAR, DoRothEA confidence D]; Nfya, Nfyb, Setdb1 [ReMap, DoRothEA confidence D]; Sp2 [ARACNe-GTEx, ReMap, DoRothEA confidence C]; Sp4 [HOCOMOCO, JASPAR, ReMap, DoRothEA confidence C]

Target: Sap130
Identifier: D3ZLP9